L-serine biosynthesis in Aminipila butyrica

Class: Amino-acid biosynthesis. Proteins placed by automatic annotation (unreviewed entries).

Sub-pathway: L-serine from 3-phospho-D-glycerate
Step 2 of 3: phosphoserine transaminase (EC 2.6.1.52). Genes: serC (Ami103574_03095, A0A858BSL9)
  O-phospho-L-serine + 2-oxoglutarate = 3-phosphooxypyruvate + L-glutamate [RHEA:14329]
  4-(phosphooxy)-L-threonine + 2-oxoglutarate = (R)-3-hydroxy-2-oxo-4-phosphooxybutanoate + L-glutamate [RHEA:16573]
